# ZNF18
Organism: Homo sapiens
Evidence: text mining, prediction, high-throughput screens or automatic expansion of pathway diagrams; not curated as such by hand
Identifier: P17022
Protein name: Zinc finger protein 18

Text-mined or predicted regulation:
1. Transcription factors without a cited paper, each regulates transcription of ZNF18: CTCF, E2F4, ETS1, FOXP1, GATA3, HNF4A, STAT1, TAL1, TFAP2C [PAZAR, DoRothEA confidence D]